Organism: Sphingobacterium wenxiniae. Proteins placed by automatic annotation (unreviewed entries).

Sub-pathway: D-glyceraldehyde 3-phosphate and beta-D-fructose 6-phosphate from D-ribose 5-phosphate and D-xylulose 5-phosphate (non-oxidative stage)
Step 2 of 3: transaldolase (EC 2.2.1.2). Genes: tal (SAMN05660206_11662, A0A1I6VRF2)
  D-sedoheptulose 7-phosphate + D-glyceraldehyde 3-phosphate = D-erythrose 4-phosphate + beta-D-fructose 6-phosphate [RHEA:17053]

Pathway: pentose phosphate pathway (carbohydrate degradation) in Sphingobacterium wenxiniae.
